Organism: Proteus mirabilis HI4320, genome GCF_000069965.1 (Gammaproteobacteria); 14 of 15 orthologous groups of one pathway present.

- NuoB, NADH:ubiquinone oxidoreductase 20 kD subunit (chain B) or related Fe-S oxidoreductase (COG0377; EC 7.1.1.2): PMI_RS08640 (WP_004243697.1, 224 aa)
- NuoD, NADH:ubiquinone oxidoreductase 49 kD subunit (chain D) (COG0649; EC 7.1.1.2): PMI_RS08635 (WP_004243696.1, 598 aa)
- NuoK, NADH:ubiquinone oxidoreductase subunit 11 or 4L (chain K) (COG0713; EC 7.1.1.2): PMI_RS08600 (WP_004243687.1, 100 aa)
- NuoA, NADH:ubiquinone oxidoreductase subunit 3 (chain A) (COG0838; EC 7.1.1.2): PMI_RS08645 (WP_004243698.1, 150 aa)
- NuoJ, NADH:ubiquinone oxidoreductase subunit 6 (chain J) (COG0839; EC 7.1.1.2): PMI_RS08605 (WP_004243688.1, 177 aa)
- NuoC, NADH:ubiquinone oxidoreductase 27 kD subunit (chain C) (COG0852; EC 7.1.1.2): PMI_RS08635 (WP_004243696.1, 598 aa)
- NuoH, NADH:ubiquinone oxidoreductase subunit 1 (chain H) (COG1005; EC 7.1.1.2): PMI_RS08615 (WP_004243690.1, 325 aa)
- NuoN, NADH:ubiquinone oxidoreductase subunit 2 (chain N) (COG1007; EC 7.1.1.2): PMI_RS08585 (WP_012368100.1, 489 aa)
- NuoM, NADH:ubiquinone oxidoreductase subunit 4 (chain M) (COG1008; EC 7.1.1.2): PMI_RS08590 (WP_004243685.1, 509 aa)
- NuoL, Membrane H+-translocase/NADH:ubiquinone oxidoreductase subunit 5 (chain L)/Multisubunit Na+/H+ antiporter, MnhA subunit (COG1009; EC 7.1.1.2): PMI_RS08595 (WP_012368101.1, 611 aa), PMI_RS12485 (WP_012368420.1, 482 aa)
- NuoG, NADH dehydrogenase/NADH:ubiquinone oxidoreductase 75 kD subunit (chain G) (COG1034; EC 7.1.1.2): PMI_RS08620 (WP_170827684.1, 907 aa)
- NuoI, Formate hydrogenlyase subunit 6/NADH:ubiquinone oxidoreductase 23 kD subunit (chain I) (COG1143; EC 7.1.1.2): PMI_RS05825 (WP_004242836.1, 294 aa), PMI_RS08610 (WP_004243689.1, 180 aa), PMI_RS09295 (WP_004243886.1, 86 aa), PMI_RS12465 (WP_004245688.1, 184 aa), PMI_RS13380 (WP_004249185.1, 316 aa)
- NuoF, NADH:ubiquinone oxidoreductase, NADH-binding 51 kD subunit (chain F) (COG1894; EC 7.1.1.2): PMI_RS08625 (WP_004243692.1, 454 aa)
- NuoE, NADH:ubiquinone oxidoreductase 24 kD subunit (chain E) (COG1905; EC 7.1.1.2): PMI_RS08630 (WP_004243693.1, 181 aa)
Not found in this genome: NDUFA12 (COG3761)

Pathway or system: NADH dehydrogenase.
